Drug metabolism in Macaca mulatta (part 2 of 3)
Subsystem of 9544 (GEMsforTrophicLevels), a genome-scale metabolic model of Macaca mulatta. It holds 525 reactions and 41 genes.

169. uptake of losartan via diffusion into enterocytes (LSTNtd)
   Losartan [extracellular] <=> Losartan [cytosol]
   Evidence: PMID 10725273, 18824524

170. LSTNitr
   Losartan [cytosol] <=> Losartan [endoplasmic reticulum]

171. oxidation of losartan to active metabolite EXP3174 (M6) in hepatocytes (LST4EXPhr), EC 1.14.13.-
   O2 + Losartan => H+ + H2O + Losartan-E3174/ losartan-M6  (endoplasmic reticulum)
   Genes: ENSMMUG00000018330
   Evidence: PMID 16029066, 7736913, 1352222, 8529329, 7736926, 11408373

172. glucuronidation of losartan-M6 to losartan-M4 in hepatocytes (LSTNM4hr)
   UDP-glucuronate + Losartan-E3174/ losartan-M6 => UDP + Losartan-M4 (glucuronide derivative)  (endoplasmic reticulum)
   Evidence: PMID 16029066, 1352222, 18378273

173. LSTNM4itr
   Losartan-M4 (glucuronide derivative) [cytosol] <=> Losartan-M4 (glucuronide derivative) [endoplasmic reticulum]

174. oxidation of losartan to Losartan-M1 in hepatocytes (LSTNM1hr), EC 1.14.13.-
   H+ + NADPH + O2 + Losartan => H2O + NADP+ + Losartan-M1  (endoplasmic reticulum)
   Genes: ENSMMUG00000018330
   Evidence: PMID 16029066, 1352222, 18378273

175. LSTNM1itr
   Losartan-M1 [cytosol] <=> Losartan-M1 [endoplasmic reticulum]

176. oxidation of losartan to Losartan-M2 in hepatocytes (LSTNM2hr), EC 1.14.13.-
   H+ + NADPH + O2 + Losartan => H2O + NADP+ + Losartan-M2  (endoplasmic reticulum)
   Genes: ENSMMUG00000018330
   Evidence: PMID 16029066, 1352222, 18378273

177. LSTNM2itr
   Losartan-M2 [cytosol] <=> Losartan-M2 [endoplasmic reticulum]

178. oxidation of losartan to Losartan-M5 in hepatocytes (LSTNM5hr), EC 1.14.13.-
   H+ + NADPH + O2 + Losartan => H2O + NADP+ + Losartan-M5  (endoplasmic reticulum)
   Genes: ENSMMUG00000018330
   Evidence: PMID 16029066, 1352222, 18378273

179. LSTNM5itr
   Losartan-M5 [cytosol] <=> Losartan-M5 [endoplasmic reticulum]

180. glucuronidation of losartan to losartan-M7/Losartan-N2-glucuronide in hepatocytes (LSTNM7hr), EC 2.4.1.17
   UDP-glucuronate + Losartan => UDP + Losartan-N2-glucuronide / Losartan-M7  (endoplasmic reticulum)
   Genes: ENSMMUG00000012355 or UGT1A1
   Evidence: PMID 16029066, 1352222, 18378273

181. efflux of Torasemide-M1 into hepatic vein (TMDM1OATt)
   chloride [extracellular] + Torasemide-M1 [cytosol] <=> chloride [cytosol] + Torasemide-M1 [extracellular]
   Evidence: PMID 9474471, 16934049, 10919840

182. efflux of Torasemide-M3 into hepatic vein (TMDM3OATt)
   chloride [extracellular] + Torasemide-M3 [cytosol] <=> chloride [cytosol] + Torasemide-M3 [extracellular]
   Evidence: PMID 9474471, 16934049, 10919840

183. efflux of Torasemide-M5 into hepatic vein (TMDM5OATt)
   chloride [extracellular] + Torasemide-M5 [cytosol] <=> chloride [cytosol] + Torasemide-M5 [extracellular]
   Evidence: PMID 9474471, 16934049, 10919840

184. uptake of torasemide into hepatocytes via OAT1 (TMDOATthc)
   AKG [cytosol] + Na+ [extracellular] + Torasemide [extracellular] <=> AKG [extracellular] + Na+ [cytosol] + Torasemide [cytosol]
   Genes: SLC22A6
   Evidence: PMID 15039295, 16934049, 15592327, 10919840

185. uptake of torasemide into enterocytes via diffusion (TMDtd)
   Torasemide [extracellular] <=> Torasemide [cytosol]

186. TMDitr
   Torasemide [cytosol] <=> Torasemide [endoplasmic reticulum]

187. tolyl methylhydroxylation of torasemide in hepatocytes (TMDM1hr), EC 1.14.13.-
   H+ + NADPH + O2 + Torasemide => H2O + NADP+ + Torasemide-M1  (endoplasmic reticulum)
   Genes: ENSMMUG00000018330
   Evidence: PMID 7891318, 9474471, 15592327, 16969365, 19442083

188. oxidation of torasemide-M1 to M5 in hepatocytes (TMDM5hr), EC 1.14.13.-
   O2 + Torasemide-M1 => H+ + H2O + Torasemide-M5  (endoplasmic reticulum)
   Genes: ENSMMUG00000018330
   Evidence: PMID 7891318, 9474471, 15592327, 16969365, 19442083

189. TMDM5itr
   Torasemide-M5 [cytosol] <=> Torasemide-M5 [endoplasmic reticulum]

190. TMDM1itr
   Torasemide-M1 [endoplasmic reticulum] <=> Torasemide-M1 [cytosol]

191. hydroxylation of torasemide to torasemide-M3 in hepatocytes (TMDM3hr)
   H+ + NADPH + O2 + Torasemide => H2O + NADP+ + Torasemide-M3  (endoplasmic reticulum)
   Evidence: PMID 7891318, 9474471, 15592327, 16969365, 19442083

192. TMDM3itr
   Torasemide-M3 [cytosol] <=> Torasemide-M3 [endoplasmic reticulum]

193. exit of rosuvastatin into hepatic vein (RSVtev)
   rosuvastatin [cytosol] <=> rosuvastatin [extracellular]
   Evidence: PMID 11256847, 14693307

194. RSVitr
   rosuvastatin [cytosol] <=> rosuvastatin [endoplasmic reticulum]

195. demethylation of rosuvastatin in hepatocytes (NDERSVhc), EC 1.14.13.-
   H+ + NADPH + O2 + 2 SAH + rosuvastatin => H2O2 + NADP+ + 2 SAM + N-desmethyl-rosuvastatin  (endoplasmic reticulum)
   Genes: ENSMMUG00000018330
   Evidence: PMID 14693307, 11256847, 22108655

196. NDERSVitr
   N-desmethyl-rosuvastatin [cytosol] <=> N-desmethyl-rosuvastatin [endoplasmic reticulum]

197. glucuronidation of rosuvastatin in hepatocytes (RSVGLUChc)
   2 UDP-glucuronate + rosuvastatin => 2 UDP + rosuvastatin-glucuronide  (endoplasmic reticulum)
   Evidence: PMID 14693307, 11256847, 22108655

198. spontaneous conversion to rosuvastatin-5S-lactone in hepatocytes (RSVLAChv)
   rosuvastatin-glucuronide => 2 glucuronate + rosuvastatin-5S-lactone  (endoplasmic reticulum)
   Evidence: PMID 14693307, 11256847, 22108655, 11950779, 15801541

199. RSVLACitr
   rosuvastatin-5S-lactone [cytosol] <=> rosuvastatin-5S-lactone [endoplasmic reticulum]

200. beta-glucuronidase of rosuvastatin-glucuronide in hepatocytes (RSVhc)
   2 H2O + rosuvastatin-glucuronide => 2 glucuronate + 2 H+ + rosuvastatin  (endoplasmic reticulum)
   Evidence: PMID 14693307, 11256847, 22108655, 11950779, 15801541

201. isomerization of pravastatin to 3-alpha-iso-pravastatin in hepatocytes (3ISPVShc)
   pravastatin => 3-alpha-iso-pravastatin  (cytosol)
   Evidence: PMID 9929499, 1680649, 11192473, 9804052

202. isomerization of pravastatin to 6-epi-pravastatin in hepatocytes (6EPVShc)
   pravastatin => 6-epipravastatin  (cytosol)
   Evidence: PMID 9929499, 1680649, 11192473, 9804052

203. pravastatin efflux into lumen for excretion into feces (PVSATPtu)
   ATP [cytosol] + H2O [cytosol] + pravastatin [cytosol] => ADP [cytosol] + H+ [cytosol] + Pi [cytosol] + pravastatin [extracellular]
   Genes: ABCC2
   Evidence: PMID 17177112

204. uptake of pravastatin by enterocytes via proton coupled mechanism (PVSHtu)
   H+ [extracellular] + pravastatin [extracellular] <=> H+ [cytosol] + pravastatin [cytosol]
   Evidence: PMID 11192473, 1680649

205. pravastatin exit into portal blood (PVStep)
   pravastatin [cytosol] <=> pravastatin [extracellular]
   Evidence: PMID 11192473

206. PVSitr
   pravastatin [cytosol] <=> pravastatin [endoplasmic reticulum]

207. oxidation of pravastatin to 3-hydroxy pravastatin in hepatocytes (3HPVShc), EC 1.14.13.-, 1.14.13.30
   H+ + NADPH + O2 + pravastatin => H2O + NADP+ + 3'-S-hydroxy-pravastatin  (endoplasmic reticulum)
   Genes: ENSMMUG00000010734
   Evidence: PMID 9929499, 1680649, 9804052, 11192473

208. glucuronidation of pravastatin in hepatocytes (PVSGLUChc)
   UDP-glucuronate + pravastatin => H+ + UDP + pravastatin glucuronide  (endoplasmic reticulum)
   Evidence: PMID 1680649, 11950779

209. PVSGLUCitr
   pravastatin glucuronide [endoplasmic reticulum] <=> pravastatin glucuronide [cytosol]

210. efflux of pravastatin glucuronide into bile (PVSGLUCteb)
   ATP [cytosol] + H2O [cytosol] + pravastatin glucuronide [cytosol] => ADP [cytosol] + H+ [cytosol] + Pi [cytosol] + pravastatin glucuronide [extracellular]
   Genes: ABCB11 or ABCC2
   Evidence: PMID 16714062, 17177112

211. exit of pravastatin glucuronide into hepatic vein (PVSGLUCtev)
   pravastatin glucuronide [cytosol] <=> pravastatin glucuronide [extracellular]
   Evidence: PMID 1680649, 11192473, 9804052, 16714062, 18563955

212. efflux of pitavastatin from enterocytes into portal blood (PTVSTtep)
   pitavastatin [cytosol] <=> pitavastatin [extracellular]
   Evidence: PMID 17721009, 17657716, 17086094

213. PTVSTitr
   pitavastatin [cytosol] <=> pitavastatin [endoplasmic reticulum]

214. glucuronidation of pitavastatin in hepatocytes (PTVSTGLUChc), EC 2.4.1.17
   2 UDP-glucuronate + pitavastatin => 2 UDP + pitavastatin-glucuronide  (endoplasmic reticulum)
   Genes: ENSMMUG00000012355 or UGT1A1
   Evidence: PMID 12519692, 15801541, 11950779

215. spontaneous conversion of glucuronide to lactone form of pitavastatin in hepatocytes (PTVSTLAChc)
   pitavastatin-glucuronide => 2 glucuronate + pitavastatin-lactone  (endoplasmic reticulum)
   Evidence: PMID 12519692, 15801541, 11950779

216. hydrolysis of latone to free acid form of pitavastatin in hepatocytes (PTVSThc), EC 3.1.1.2
   2 H2O + pitavastatin-lactone => 2 H+ + pitavastatin  (endoplasmic reticulum)
   Genes: PON3
   Evidence: PMID 12519692, 15801541, 11950779

217. oxidation of pitavastatin to pitavastatin-M13 in hepatocytes (PTVSTM13hr), EC 1.14.13.-, 1.14.14.1
   H+ + NADPH + 2 O2 + pitavastatin => H2O2 + NADP+ + pitavastatin-M13  (endoplasmic reticulum)
   Genes: CYP2C19 or ENSMMUG00000018330 or ENSMMUG00000045340
   Evidence: PMID 12519692, 10077432

218. PTVSTM13itr
   pitavastatin-M13 [endoplasmic reticulum] <=> pitavastatin-M13 [cytosol]

219. PTVSTM13te
   pitavastatin-M13 [cytosol] <=> pitavastatin-M13 [extracellular]

220. PTVSTLACitr
   pitavastatin-lactone [endoplasmic reticulum] <=> pitavastatin-lactone [cytosol]

221. exit of pravastatin-lactone into hepatic vein (PTVSTLACtev)
   pitavastatin-lactone [cytosol] <=> pitavastatin-lactone [extracellular]
   Evidence: PMID 12519692, 22356292

222. oxidation of atorvastatin acid to 4-hydroxy-atorvastatin-acid in hepatocytes (4HATVACIDOXDhc), EC 1.14.13.-, 1.14.14.1
   H+ + NADPH + O2 + atorvastatin-acid => H2O + NADP+ + 4-hydroxy-atorvastatin-acid / para-hydroxy-atorvastatin acid  (endoplasmic reticulum)
   Genes: CYP2C19 or ENSMMUG00000045340
   Evidence: PMID 14531725, 9804052, 12036392, 15998357, 16388406, 18720283

223. glucuronidation of atorvastatin to atorvastatin acyl glucuronide (G2) in hepatocytes (ATVACYLGLUChc), EC 2.4.1.17
   UDP-glucuronate + atorvastatin-acid => UDP + atorvastatin-acyl-glucuronide / G2  (endoplasmic reticulum)
   Genes: ENSMMUG00000012355 or UGT1A1
   Evidence: PMID 17470524

224. spontaneous conversion of glucuronide (G2) to lactone form of atorvastatin (ATVLACh2r)
   atorvastatin-acyl-glucuronide / G2 => glucuronate + atorvastatin-lactone  (endoplasmic reticulum)
   Evidence: PMID 17470524

225. spontaneous conversion of atorvastatin ether glucuronide (G1) to atorvastatin-acid (ATVACIDhr)
   2 H2O + atorvastatin-ether-glucuronide -G1 => 2 glucuronate + atorvastatin-acid  (endoplasmic reticulum)
   Evidence: PMID 17470524

226. release of S-carboxy ibuprofen glucuronide into hepatic vein (CARBIBUP_SGLUthv)
   S-carboxy ibuprofen glucuronide [cytosol] <=> S-carboxy ibuprofen glucuronide [extracellular]
   Evidence: PMID 9515184

227. cerivastatin uptake by hepatocytes by active transport (CRVSATPthc)
   ATP [cytosol] + H2O [cytosol] + cerivastatin [extracellular] => ADP [cytosol] + H+ [cytosol] + Pi [cytosol] + cerivastatin [cytosol]
   Evidence: PMID 10976657

228. cerivastatin uptake by enterocytes (CRVStu)
   cerivastatin [extracellular] <=> cerivastatin [cytosol]
   Evidence: PMID 10976657

229. CRVSitr
   cerivastatin [cytosol] <=> cerivastatin [endoplasmic reticulum]

230. demethylation of cerivastatin to M1 in hepatocytes (CRVSM1hc), EC 1.14.14.1, 1.14.13.-
   2 H+ + NADPH + O2 + SAH + cerivastatin => H2O2 + NADP+ + SAM + cerivastatin-M1  (endoplasmic reticulum)
   Genes: CYP2C19 or ENSMMUG00000045340
   Evidence: PMID 12433802, 9172950, 10976657, 20739906, 9804052, 11129127

231. hydroxylation of cerivastatin-M1 to M24 in hepatocytes (CRVS1M24hc), EC 1.14.14.1, 1.14.13.-
   H+ + NADPH + O2 + cerivastatin-M1 => H2O + NADP+ + cerivastatin-M24  (endoplasmic reticulum)
   Genes: CYP2C19 or ENSMMUG00000045340
   Evidence: PMID 10976657, 12433802, 9172950, 20739906, 9804052, 11129127

232. CRVSM24itr
   cerivastatin-M24 [endoplasmic reticulum] <=> cerivastatin-M24 [cytosol]

233. exit of cerivastatin-M24 into hepatic vein (CRVSM24tev)
   cerivastatin-M24 [cytosol] <=> cerivastatin-M24 [extracellular]
   Evidence: PMID 10976657

234. glucuronidation of cerivastatin-M1 (CVM1GLUChc), EC 2.4.1.17
   UDP-glucuronate + cerivastatin-M1 => H+ + UDP + cerivastatin-M1-glucuronide  (endoplasmic reticulum)
   Genes: UGT1A1
   Evidence: PMID 9172950, 11950779, 15801541

235. beta-glucuronidase of cerivastatin-M1-glucuronide to M1 form (CRVSM1hr), EC 3.2.1.31
   H2O + cerivastatin-M1-glucuronide => glucuronate + cerivastatin-M1  (endoplasmic reticulum)
   Genes: ENSMMUG00000021236 or GUSBA
   Evidence: PMID 9172950, 11950779, 15801541

236. spontaneous conversion of glucuronide to cerivastatin-M22 in hepatocytes (CRVSM22hc)
   SAM + cerivastatin-M1-glucuronide => glucuronate + H+ + SAH + cerivastatin-M22  (endoplasmic reticulum)
   Evidence: PMID 9172950, 11950779, 15801541

237. CRVSM22itr
   cerivastatin-M22 [endoplasmic reticulum] <=> cerivastatin-M22 [cytosol]

238. de-lactonization of cerivastatin-M22 to cerivastatin-M1 in hepatocytes (CRVSM1SPhc)
   H+ + H2O + SAH + cerivastatin-M22 => SAM + cerivastatin-M1  (cytosol)
   Evidence: PMID 9172950, 11950779, 15801541

239. exit of cerivastatin-M1 into hepatic vein (CRVS1tev)
   cerivastatin-M1 [cytosol] <=> cerivastatin-M1 [extracellular]
   Evidence: PMID 10976657

240. hydroxylation of cerivastatin to M23 in hepatocytes (CRVSM23hc), EC 1.14.14.1
   H+ + NADPH + O2 + cerivastatin => H2O + NADP+ + cerivastatin-M23  (endoplasmic reticulum)
   Genes: CYP2C19 or ENSMMUG00000045340
   Evidence: PMID 12433802, 9172950, 10976657, 20739906, 9804052, 11129127

241. demethylation of cerivastatin-M23 to M24 in hepatocytes (CRVS23M24hc), EC 1.14.14.1, 1.14.13.-
   2 H+ + NADPH + O2 + SAH + cerivastatin-M23 => H2O2 + NADP+ + SAM + cerivastatin-M24  (endoplasmic reticulum)
   Genes: CYP2C19 or ENSMMUG00000045340
   Evidence: PMID 10976657, 12433802, 9172950, 20739906, 9804052, 11129127

242. glucuronidation of cerivastatin-M23 (CVM23GLUChc), EC 2.4.1.17
   UDP-glucuronate + cerivastatin-M23 => H+ + UDP + cerivastatin-M23-glucuronide  (endoplasmic reticulum)
   Genes: UGT1A1
   Evidence: PMID 9172950, 11950779, 15801541

243. beta-glucuronidase of cerivastatin-M23-glucuronide to M23 form (CRVSM23hr), EC 3.2.1.31
   H2O + cerivastatin-M23-glucuronide => glucuronate + cerivastatin-M23  (endoplasmic reticulum)
   Genes: ENSMMUG00000021236 or GUSBA
   Evidence: PMID 9172950, 11950779, 15801541

244. spontaneous conversion of glucuronide to cerivastatin-M31 in hepatocytes (CRVSM31hc)
   SAM + cerivastatin-M23-glucuronide => glucuronate + H+ + SAH + cerivastatin-M31  (endoplasmic reticulum)
   Evidence: PMID 9172950, 11950779, 15801541

245. CRVSM31itr
   cerivastatin-M31 [cytosol] <=> cerivastatin-M31 [endoplasmic reticulum]

246. uptake of cyclosporine by the enterocytes (CSAtd)
   cyclosporine [extracellular] <=> cyclosporine [cytosol]
   Evidence: PMID 1540489

247. demethylation of cyclosporine to AM4N in hepatocytes (AM4NCShr)
   H+ + SAH + cyclosporine => SAM + AM4N (cyclosporine)  (cytosol)
   Evidence: PMID 8361996, 2568911, 10503812

248. efflux of AM4N-cyclosporine into bile (AM4NCSteb)
   ATP [cytosol] + H2O [cytosol] + AM4N (cyclosporine) [cytosol] => ADP [cytosol] + H+ [cytosol] + Pi [cytosol] + AM4N (cyclosporine) [extracellular]
   Evidence: PMID 8361996, 8595701, 3276417, 1788988

249. efflux of AM4N (cyclosporine) into portal blood (AM4NCStep)
   AM4N (cyclosporine) [cytosol] <=> AM4N (cyclosporine) [extracellular]
   Evidence: PMID 8849485, 1389941, 8361996, 8595701

250. AM4NCSitr
   AM4N (cyclosporine) [cytosol] <=> AM4N (cyclosporine) [endoplasmic reticulum]

251. oxidation of AM4N to AM4N9 in hepatocytes (AM4N9CShr)
   H+ + NADPH + O2 + AM4N (cyclosporine) => H2O + NADP+ + AM4N9 (cyclosporine)  (endoplasmic reticulum)
   Evidence: PMID 8361996, 2568911, 10503812

252. AM4N9CSitr
   AM4N9 (cyclosporine) [endoplasmic reticulum] <=> AM4N9 (cyclosporine) [cytosol]

253. efflux of AM4N9-cyclosporine into hepatic vein (AM4N9CStev)
   AM4N9 (cyclosporine) [cytosol] <=> AM4N9 (cyclosporine) [extracellular]
   Evidence: PMID 8361996, 8595701, 3276417, 1788988

254. efflux of AM4N9-cyclosporine into bile (AM4NC9CSteb)
   ATP [cytosol] + H2O [cytosol] + AM4N9 (cyclosporine) [cytosol] => ADP [cytosol] + H+ [cytosol] + Pi [cytosol] + AM4N9 (cyclosporine) [extracellular]
   Evidence: PMID 8361996, 8595701, 3276417, 1788988

255. conjugation of cyclosporine with sulphate for excretion in hepatocytes (CSASULPhc)
   PAPS + cyclosporine => H+ + PAP + cyclosporine-sulphate  (cytosol)
   Evidence: PMID 8361996

256. efflux of cyclosporine-sulphate into bile (CSASULPteb)
   ATP [cytosol] + H2O [cytosol] + cyclosporine-sulphate [cytosol] => ADP [cytosol] + H+ [cytosol] + Pi [cytosol] + cyclosporine-sulphate [extracellular]
   Evidence: PMID 8361996, 8595701, 3276417, 1788988

257. efflux of cyclosporine-sulphate into hepatic vein (CSASULPtev)
   cyclosporine-sulphate [cytosol] <=> cyclosporine-sulphate [extracellular]
   Evidence: PMID 8361996, 8595701, 3276417, 1788988

258. CSAitr
   cyclosporine [cytosol] <=> cyclosporine [endoplasmic reticulum]

259. oxidation of cyclosporine to AM1c in hepatocytes (AM1CCShr)
   H+ + NADPH + O2 + cyclosporine => H2O + NADP+ + AM1c (cyclosporine)  (endoplasmic reticulum)
   Evidence: PMID 8361996, 2568911, 10503812

260. oxidation of AM1c to AM1Ac in hepatocytes (alternative mechanism) (AM1ACCShr)
   O2 + AM1c (cyclosporine) => H+ + H2O + AM1Ac (cyclosporine)  (endoplasmic reticulum)
   Evidence: PMID 8595701, 8361996

261. AM1ACCSitr
   AM1Ac (cyclosporine) [cytosol] <=> AM1Ac (cyclosporine) [endoplasmic reticulum]

262. oxidation of AM1c to AM1c9 in hepatocytes (alternative mechanism) (AM1C9CShr)
   H+ + NADPH + O2 + AM1c (cyclosporine) => H2O + NADP+ + AM1c9 (cyclosporine)  (endoplasmic reticulum)
   Evidence: PMID 8595701, 8361996

263. AM1C9CSitr
   AM1c9 (cyclosporine) [endoplasmic reticulum] <=> AM1c9 (cyclosporine) [cytosol]

264. demethylation of AM1c9 to AM1c4N9 in hepatocytes (alternative mechanism) (AM1C4N9CShc)
   H+ + SAH + AM1c9 (cyclosporine) => SAM + AM1c4N9 (cyclosporine)  (cytosol)
   Evidence: PMID 8595701, 8361996

265. efflux of AM1c4N9-cyclosporine into bile (AM1C4N9CSteb)
   ATP [cytosol] + H2O [cytosol] + AM1c4N9 (cyclosporine) [cytosol] => ADP [cytosol] + H+ [cytosol] + Pi [cytosol] + AM1c4N9 (cyclosporine) [extracellular]
   Evidence: PMID 1788988, 8361996, 8595701, 3276417

266. efflux of AM1c9-cyclosporine into bile (AM1C9CSteb)
   ATP [cytosol] + H2O [cytosol] + AM1c9 (cyclosporine) [cytosol] => ADP [cytosol] + H+ [cytosol] + Pi [cytosol] + AM1c9 (cyclosporine) [extracellular]
   Evidence: PMID 8361996, 8595701, 3276417, 1788988

267. efflux of AM1c9-cyclosporine into hepatic vein (AM1C9CStev)
   AM1c9 (cyclosporine) [cytosol] <=> AM1c9 (cyclosporine) [extracellular]
   Evidence: PMID 8361996, 8595701, 3276417, 1788988

268. glucuronidation of AM1c in hepatocytes (AM1CGLChr)
   UDP-glucuronate + AM1c (cyclosporine) => H+ + UDP + AM1c-glucuronide (cyclosporine)  (endoplasmic reticulum)
   Evidence: PMID 8361996

269. AM1CGLCitr
   AM1c-glucuronide (cyclosporine) [cytosol] <=> AM1c-glucuronide (cyclosporine) [endoplasmic reticulum]

270. AM1CCSitr
   AM1c (cyclosporine) [endoplasmic reticulum] <=> AM1c (cyclosporine) [cytosol]

271. efflux of AM1c-cyclosporine into bile (AM1CCSteb)
   ATP [cytosol] + H2O [cytosol] + AM1c (cyclosporine) [cytosol] => ADP [cytosol] + H+ [cytosol] + Pi [cytosol] + AM1c (cyclosporine) [extracellular]
   Evidence: PMID 8361996, 8595701, 3276417, 1788988

272. efflux of AM1c-cyclosporine into hepatic vein (AM1CCStev)
   AM1c (cyclosporine) [cytosol] <=> AM1c (cyclosporine) [extracellular]
   Evidence: PMID 8361996, 8595701, 3276417, 1788988

273. de-lactonization of cerivastatin-M31 to cerivastatin-M23 in hepatocytes (DELACCRVSM23hc)
   H+ + H2O + SAH + cerivastatin-M31 => SAM + cerivastatin-M23  (cytosol)
   Evidence: PMID 9172950, 11950779, 15801541

274. exit of cerivastatin-M23 into hepatic vein (CRVSM23tev)
   cerivastatin-M23 [cytosol] <=> cerivastatin-M23 [extracellular]
   Evidence: PMID 10976657

275. exit of deoxy-fluvastatin-dinor into hepatic vein for excretion in urine (DEOXFVStev)
   deoxy-fluvastatin-dinor [cytosol] <=> deoxy-fluvastatin-dinor [extracellular]
   Evidence: PMID 8104114, 11368292

276. efflux of N-desisopropyl-fluvastatin into bile for excretion into faeces (DESFVSteb)
   ATP [cytosol] + H2O [cytosol] + N-desisopropyl-fluvastatin [cytosol] => ADP [cytosol] + H+ [cytosol] + Pi [cytosol] + N-desisopropyl-fluvastatin [extracellular]
   Evidence: PMID 16046661, 16026004, 11368292

277. efflux of 31-O-Desmethyl,19-Hydroxy,37, 39-Epoxy-tacrolimus into bile (EPOXTACteb)
   ATP [cytosol] + H2O [cytosol] + 31-O-Desmethyl,19-Hydroxy,37, 39-Epoxy-tacrolimus [cytosol] => ADP [cytosol] + H+ [cytosol] + Pi [cytosol] + 31-O-Desmethyl,19-Hydroxy,37, 39-Epoxy-tacrolimus [extracellular]
   Evidence: PMID 10348790, 17965516, 12190331, 7534100

278. exit of 31-O-Desmethyl,19-Hydroxy,37, 39-Epoxy-tacrolimus into hepatic vein (EPOXTACtev)
   31-O-Desmethyl,19-Hydroxy,37, 39-Epoxy-tacrolimus [cytosol] => 31-O-Desmethyl,19-Hydroxy,37, 39-Epoxy-tacrolimus [extracellular]
   Evidence: PMID 10348790, 17965516, 12190331, 7534100

279. exit of des-isopropyl-dihydro-fluvastatin-tetranor-glucuronide into hepatic vein for excretion in urine (FVSTETGLUtev)
   des-isopropyl-dihydro-fluvastatin-tetranor-glucuronide [cytosol] <=> des-isopropyl-dihydro-fluvastatin-tetranor-glucuronide [extracellular]
   Evidence: PMID 8104114, 11368292

280. exit of des-isopropyl-dihydro-fluvastatin-tetranor into hepatic vein for excretion in urine (FVSTETtev)
   des-isopropyl-dihydro-fluvastatin-tetranor [cytosol] <=> des-isopropyl-dihydro-fluvastatin-tetranor [extracellular]
   Evidence: PMID 8104114, 11368292

281. efflux of glucuronide-conjugate of 3-methoxy-acetaminophen into hepatic vein (GLC3MEACPtev)
   ATP [cytosol] + H2O [cytosol] + glucuronide-conjugate of 3-methoxy-acetaminophen [cytosol] => ADP [cytosol] + H+ [cytosol] + Pi [cytosol] + glucuronide-conjugate of 3-methoxy-acetaminophen [extracellular]
   Evidence: PMID 1026559, 11215692

282. efflux of glucuronide-thiomethyl-acetaminophen conjugate into hepatic vein (GTACMPtev)
   ATP [cytosol] + H2O [cytosol] + glucuronide-thiomethyl-acetaminophen conjugate [cytosol] => ADP [cytosol] + H+ [cytosol] + Pi [cytosol] + glucuronide-thiomethyl-acetaminophen conjugate [extracellular]
   Evidence: PMID 1026559, 11215692

283. uptake of ibuprofen-R into hepatocytes (IBUP_Rtdhep)
   urate [cytosol] + ibuprofen-R [extracellular] <=> urate [extracellular] + ibuprofen-R [cytosol]
   Evidence: PMID 9918568, 21389119, 10462545, 18309312, 12883891

284. thioesterification of ibuprofen_R in hepatocytes (IBUP_RASCL1hep), EC 6.2.1.3
   ATP + CoA + ibuprofen-R => AMP + PPi + ibuprofen-CoA-R form  (cytosol)
   Genes: ACSL1
   Evidence: PMID 10725307, 1859831, 8381432, 18988084

285. passive diffusion of ibuprofen_R (IBUP_Rtdu)
   ibuprofen-R [extracellular] <=> ibuprofen-R [cytosol]
   Evidence: PMID 20726987

286. IBUP Ritr (IBUP_Ritr)
   ibuprofen-R [cytosol] <=> ibuprofen-R [endoplasmic reticulum]

287. oxidation of R-ibuprofen to 2-hydroxy-ibuprofen in heaptocytes (IBUP_RCYP2hep), EC 1.14.13.-, 1.14.14.1
   H+ + NADPH + O2 + ibuprofen-R => H2O + NADP+ + 2-hydroxy-R-ibuprofen  (endoplasmic reticulum)
   Genes: CYP2C19 or ENSMMUG00000018330 or ENSMMUG00000045340
   Evidence: PMID 9296349, 18787056

288. 2HIBUP Ritr (2HIBUP_Ritr)
   2-hydroxy-R-ibuprofen [endoplasmic reticulum] <=> 2-hydroxy-R-ibuprofen [cytosol]

289. release of R-2-hydroxy-ibuprofen into hepatic vein (2HIBUP_Rthv)
   2-hydroxy-R-ibuprofen [cytosol] <=> 2-hydroxy-R-ibuprofen [extracellular]
   Evidence: PMID 9515184

290. oxidation of R-ibuprofen to 3-hydroxy-ibuprofen in heaptocytes (IBUP_RCYP3hep), EC 1.14.13.-, 1.14.14.1
   H+ + NADPH + O2 + ibuprofen-R => H2O + NADP+ + 3-hydroxy R-ibuprofen  (endoplasmic reticulum)
   Genes: CYP2C19 or ENSMMUG00000018330 or ENSMMUG00000045340
   Evidence: PMID 9296349, 18787056

291. 3HIBUP Ritr (3HIBUP_Ritr)
   3-hydroxy R-ibuprofen [endoplasmic reticulum] <=> 3-hydroxy R-ibuprofen [cytosol]

292. release of R-3-hydroxy-ibuprofen into hepatic vein (3HIBUP_Rthv)
   3-hydroxy R-ibuprofen [cytosol] <=> 3-hydroxy R-ibuprofen [extracellular]
   Evidence: PMID 9515184

293. oxidation of R-3-hydroxy ibuprofen to R-carboxy ibuprofen (IBUP_RCYPCARhep), EC 1.14.13.-
   O2 + 3-hydroxy R-ibuprofen => H+ + H2O + R-carboxy ibuprofen  (cytosol)
   Genes: ENSMMUG00000018330
   Evidence: PMID 9515184, 12296989, 9296349

294. release of R-carboxy ibuprofen into hepatic vein (CARIBUP_Rthv)
   R-carboxy ibuprofen [cytosol] <=> R-carboxy ibuprofen [extracellular]
   Evidence: PMID 9515184

295. uptake of ibuprofen-S into hepatocytes (IBUP_Stdhep)
   urate [cytosol] + ibuprofen-S [extracellular] <=> urate [extracellular] + ibuprofen-S [cytosol]
   Evidence: PMID 9918568, 21389119, 10462545, 18309312, 12883891

296. biliary excretion of ibuprofen from hepatocytes (IBUP_Stbc)
   ATP [cytosol] + H2O [cytosol] + ibuprofen-S [cytosol] => ADP [cytosol] + H+ [cytosol] + Pi [cytosol] + ibuprofen-S [extracellular]
   Evidence: PMID 20032540

297. passive diffusion of ibuprofen_S (IBUP_Stdu)
   ibuprofen-S [extracellular] <=> ibuprofen-S [cytosol]
   Evidence: PMID 20726987

298. IBUP Sitr (IBUP_Sitr)
   ibuprofen-S [cytosol] <=> ibuprofen-S [endoplasmic reticulum]

299. glucuronidation of ibuprofen in hepatocytes (IBUPGT_HEP), EC 2.4.1.17
   UDP-glucuronate + ibuprofen-S => UDP + ibuprofen acyl glucuronide  (endoplasmic reticulum)
   Genes: ENSMMUG00000012355
   Evidence: PMID 21862693, 11154740, 10836148, 20926620

300. IBUPGLUCitr
   ibuprofen acyl glucuronide [endoplasmic reticulum] <=> ibuprofen acyl glucuronide [cytosol]

301. uptake of ibuprofen acyl glucuronide into hepatocytes (IBUPGLUCtchep)
   ibuprofen acyl glucuronide [extracellular] <=> ibuprofen acyl glucuronide [cytosol]

302. release of iboprofen acyl glucuronides into the portal blood (IBUPGLUCtpvb)
   ATP [cytosol] + H2O [cytosol] + ibuprofen acyl glucuronide [cytosol] => ADP [cytosol] + H+ [cytosol] + Pi [cytosol] + ibuprofen acyl glucuronide [extracellular]
   Evidence: PMID 19889793

303. oxidation of S-ibuprofen to 1-hydroxy ibuprofen (IBUP_SCYP1hep), EC 1.14.13.-
   H+ + NADPH + O2 + ibuprofen-S => H2O + NADP+ + 1-hydroxy S-ibuprofen  (endoplasmic reticulum)
   Genes: ENSMMUG00000018330
   Evidence: PMID 12296989

304. glucuronidation of 1-hydroxy ibuprofen (1HIBUP_SGLUhep), EC 2.4.1.17
   UDP-glucuronate + 1-hydroxy S-ibuprofen => UDP + 1-hydroxy S-ibuprofen-glucuronide  (endoplasmic reticulum)
   Genes: ENSMMUG00000012355
   Evidence: PMID 9515184

305. 1HIBUPGLUitr
   1-hydroxy S-ibuprofen-glucuronide [endoplasmic reticulum] <=> 1-hydroxy S-ibuprofen-glucuronide [cytosol]

306. release of 1-hydroxy S-ibuprofen-glucuronide into hepatic vein (1HIBUPGLUC_Sthv)
   1-hydroxy S-ibuprofen-glucuronide [cytosol] <=> 1-hydroxy S-ibuprofen-glucuronide [extracellular]
   Evidence: PMID 9515184

307. 1HIBUP Sitr (1HIBUP_Sitr)
   1-hydroxy S-ibuprofen [endoplasmic reticulum] <=> 1-hydroxy S-ibuprofen [cytosol]

308. release of 1-hydroxy-ibuprofen into hepatic vein (1HIBUP_Sthv)
   1-hydroxy S-ibuprofen [cytosol] <=> 1-hydroxy S-ibuprofen [extracellular]
   Evidence: PMID 9515184

309. oxidation of S-ibuprofen to 2-hydroxy-ibuprofen in heaptocytes (IBUP_SCYP2hep), EC 1.14.13.-, 1.14.14.1
   H+ + NADPH + O2 + ibuprofen-S => H2O + NADP+ + 2-hydroxy-S-ibuprofen  (endoplasmic reticulum)
   Genes: CYP2C19 or ENSMMUG00000018330 or ENSMMUG00000045340
   Evidence: PMID 9296349, 12296989, 18787056

310. glucuronidation of S-2-hydroxy ibuprofen (2HIBUP_SGLUhep), EC 2.4.1.17
   UDP-glucuronate + 2-hydroxy-S-ibuprofen => UDP + 2-hydroxy S-ibuprofen-glucuronide  (endoplasmic reticulum)
   Genes: ENSMMUG00000012355
   Evidence: PMID 9515184

311. 2HIBUPGLUC Sitr (2HIBUPGLUC_Sitr)
   2-hydroxy S-ibuprofen-glucuronide [endoplasmic reticulum] <=> 2-hydroxy S-ibuprofen-glucuronide [cytosol]

312. release of 2-hydroxy S-ibuprofen-glucuronide into hepatic vein (2HIBUPGLUC_Sthv)
   2-hydroxy S-ibuprofen-glucuronide [cytosol] <=> 2-hydroxy S-ibuprofen-glucuronide [extracellular]
   Evidence: PMID 9515184

313. 2HIBUP Sitr (2HIBUP_Sitr)
   2-hydroxy-S-ibuprofen [endoplasmic reticulum] <=> 2-hydroxy-S-ibuprofen [cytosol]

314. release of S-2-hydroxy-ibuprofen into hepatic vein (2HIBUP_Sthv)
   2-hydroxy-S-ibuprofen [cytosol] <=> 2-hydroxy-S-ibuprofen [extracellular]
   Evidence: PMID 9515184

315. oxidation of S-ibuprofen to 3-hydroxy-ibuprofen in heaptocytes (IBUP_SCYP3hep), EC 1.14.13.-, 1.14.14.1
   H+ + NADPH + O2 + ibuprofen-S => H2O + NADP+ + 3-hydroxy S-ibuprofen  (endoplasmic reticulum)
   Genes: CYP2C19 or ENSMMUG00000018330 or ENSMMUG00000045340
   Evidence: PMID 9296349, 18787056

316. glucuronidation of S-3-hydroxy ibuprofen (3HIBUP_SGLUhep), EC 2.4.1.17
   UDP-glucuronate + 3-hydroxy S-ibuprofen => UDP + 3-hydroxy S-ibuprofen-glucuronide  (endoplasmic reticulum)
   Genes: ENSMMUG00000012355
   Evidence: PMID 9515184

317. 3HIBUPGLUC Sitr (3HIBUPGLUC_Sitr)
   3-hydroxy S-ibuprofen-glucuronide [endoplasmic reticulum] <=> 3-hydroxy S-ibuprofen-glucuronide [cytosol]

318. release of 3-hydroxy S-ibuprofen-glucuronide into hepatic vein (3HIBUPGLUC_Sthv)
   3-hydroxy S-ibuprofen-glucuronide [cytosol] <=> 3-hydroxy S-ibuprofen-glucuronide [extracellular]
   Evidence: PMID 9515184

319. 3HIBUP Sitr (3HIBUP_Sitr)
   3-hydroxy S-ibuprofen [endoplasmic reticulum] <=> 3-hydroxy S-ibuprofen [cytosol]

320. release of S-3-hydroxy-ibuprofen into hepatic vein (3HIBUP_Sthv)
   3-hydroxy S-ibuprofen [cytosol] <=> 3-hydroxy S-ibuprofen [extracellular]
   Evidence: PMID 9515184

321. oxidation of S-3-hydroxy ibuprofen to S-carboxy ibuprofen (IBUP_SCYPCARhep), EC 1.14.13.-
   O2 + 3-hydroxy S-ibuprofen => H+ + H2O + S-carboxy ibuprofen  (cytosol)
   Genes: ENSMMUG00000018330
   Evidence: PMID 9515184, 12296989, 9296349

322. release of S-carboxy ibuprofen into hepatic vein (CARIBUP_Sthv)
   S-carboxy ibuprofen [cytosol] <=> S-carboxy ibuprofen [extracellular]
   Evidence: PMID 9515184

323. CARIBUP Sitr (CARIBUP_Sitr)
   S-carboxy ibuprofen [cytosol] <=> S-carboxy ibuprofen [endoplasmic reticulum]

324. glucuronidation of S-carboxy ibuprofen (CARIBUP_SGLUhep), EC 2.4.1.17
   UDP-glucuronate + S-carboxy ibuprofen => UDP + S-carboxy ibuprofen glucuronide  (endoplasmic reticulum)
   Genes: ENSMMUG00000012355
   Evidence: PMID 9515184

325. CARIBUPGLU Sitr (CARIBUPGLU_Sitr)
   S-carboxy ibuprofen glucuronide [cytosol] <=> S-carboxy ibuprofen glucuronide [endoplasmic reticulum]

326. hydrolysis of ibuprofen-CoA in hepatocytes (IBUP_SACOT2), EC 3.1.2.2, 3.1.2.27, 3.1.2.-
   H2O + ibuprofen-CoA-S form => CoA + H+ + ibuprofen-S  (cytosol)
   Genes: ACOT8 or ACOT11
   Evidence: PMID 9299485

327. taurine conjugation of S-ibuprofen (IBUP_SCONJhep)
   taurine + ibuprofen-CoA-S form => CoA + H+ + taurine conjugate of S-ibuprofen  (cytosol)

328. release of taurine conjugate of S-ibuprofen into hepatic vein (TAURIBUP_Sthv)
   taurine conjugate of S-ibuprofen [cytosol] <=> taurine conjugate of S-ibuprofen [extracellular]
   Evidence: PMID 9515184

329. efflux of Losartan-N1-glucuronide into hepatic vein (LSTN1GLUCtev)
   Losartan-N1-glucuronide [cytosol] <=> Losartan-N1-glucuronide [extracellular]
   Evidence: PMID 9918907, 16029066, 9518174, 1352222

330. efflux of Losartan-M1 into hepatic vein (LSTNM1tev)
   Losartan-M1 [cytosol] <=> Losartan-M1 [extracellular]
   Evidence: PMID 9918907, 16029066, 9518174, 1352222

331. efflux of Losartan-M2 into hepatic vein (LSTNM2tev)
   Losartan-M2 [cytosol] <=> Losartan-M2 [extracellular]
   Evidence: PMID 9918907, 16029066, 9518174, 1352222

332. efflux of Losartan-M4 (glucuronide derivative) into hepatic vein (LSTNM4tev)
   Losartan-M4 (glucuronide derivative) [cytosol] <=> Losartan-M4 (glucuronide derivative) [extracellular]
   Evidence: PMID 9918907, 16029066, 9518174, 1352222

333. efflux of Losartan-M5 into hepatic vein (LSTNM5tev)
   Losartan-M5 [cytosol] <=> Losartan-M5 [extracellular]
   Evidence: PMID 9918907, 16029066, 9518174, 1352222

334. uptake of lovastatin by enterocytes (LVSTtu)
   lovastatin lactone form [extracellular] <=> lovastatin lactone form [cytosol]
   Evidence: PMID 16714062

335. conversion of pro-durg lovastatin to active hydroxyacid form in hepatocytes (LVSTACIDhep), EC 3.1.1.2
   H2O + lovastatin lactone form => H+ + lovastatin-hydroxyacid form  (cytosol)
   Genes: PON3
   Evidence: PMID 9929499, 15772423, 1929403

336. reconversion of open acid form to lactone form of lovastatin (LVACLAChep)
   ATP + lovastatin-hydroxyacid form => AMP + PPi + lovastatin lactone form  (cytosol)
   Evidence: PMID 11560866, 7905377, 11950779

337. LVSTitr
   lovastatin lactone form [cytosol] <=> lovastatin lactone form [endoplasmic reticulum]

338. oxidation of lovastatin to 3-hydroxy-lovastatin in hepatocytes (LVSTOXD3Hhep), EC 1.14.13.-, 1.14.14.1
   H+ + NADPH + O2 + lovastatin lactone form => H2O + NADP+ + 3''-hydroxy-lovastatin lactone form  (endoplasmic reticulum)
   Genes: CYP2C19 or ENSMMUG00000045340
   Evidence: PMID 1929403, 15998357, 11029845

339. 3HLVSTitr
   3''-hydroxy-lovastatin lactone form [endoplasmic reticulum] <=> 3''-hydroxy-lovastatin lactone form [cytosol]

340. conversion of 3-hydroxy-lovastatin lactone to acid form (3HLVSTAChep), EC 3.1.1.2
   H2O + 3''-hydroxy-lovastatin lactone form => H+ + 3''-hydroxy-lovastatin acid form  (cytosol)
   Genes: PON3
   Evidence: PMID 1929403

341. release of 3-hydroxy-lovastatin acid form into bile (3HLVSTACtbc)
   ATP [cytosol] + H2O [cytosol] + 3''-hydroxy-lovastatin acid form [cytosol] => ADP [cytosol] + H+ [cytosol] + Pi [cytosol] + 3''-hydroxy-lovastatin acid form [extracellular]
   Evidence: PMID 1929403

342. oxidation of lovastatin to 6-beta-hydroxy-lovastatin in hepatocytes (LVSTOXD6Hhep), EC 1.14.13.-, 1.14.14.1
   H+ + NADPH + O2 + lovastatin lactone form => H2O + NADP+ + 6'-beta-hydroxy-lovastatin lactone form  (endoplasmic reticulum)
   Genes: CYP2C19 or ENSMMUG00000045340
   Evidence: PMID 1929403, 15998357, 11029845

343. oxidation of lovastatin to 6-exomethylene-lovastatin in hepatocytes (LVSTOXD6METhep), EC 1.14.13.-, 1.14.14.1
   H+ + NADPH + O2 + lovastatin lactone form => 2 H2O + NADP+ + 6'-exomethylene-lovastatin lactone form  (endoplasmic reticulum)
   Genes: CYP2C19 or ENSMMUG00000045340
   Evidence: PMID 1929403, 15998357, 11029845

344. LVSTACIDitr
   lovastatin-hydroxyacid form [cytosol] <=> lovastatin-hydroxyacid form [endoplasmic reticulum]

345. hydroxylation of lovastatin-hydroxyacid form to 6-beta-hydroxy-lovastatin-acid form (LVSTACOXD6Hhep), EC 1.14.13.-, 1.14.14.1
   H+ + NADPH + O2 + lovastatin-hydroxyacid form => H2O + NADP+ + 6'-beta-hydroxy-lovastatin-acid form  (endoplasmic reticulum)
   Genes: CYP2C19 or ENSMMUG00000045340
   Evidence: PMID 15998357

346. hydroxylation of lovastatin-hydroxyacid form to 6-beta-hydroxy-lovastatin-acid form (LVSTACOXD6MEhep), EC 1.14.13.-, 1.14.14.1
   H+ + NADPH + O2 + lovastatin-hydroxyacid form => 2 H2O + NADP+ + 6'-exomethylene-lovastatin-acid form  (endoplasmic reticulum)
   Genes: CYP2C19 or ENSMMUG00000045340
   Evidence: PMID 15998357

347. uptake of midazolam by enterocytes (MDZtd)
   Midazolam [extracellular] <=> Midazolam [cytosol]
   Evidence: PMID 17498391

348. MDZitr
   Midazolam [cytosol] <=> Midazolam [endoplasmic reticulum]

349. MDZGLChr
   UDP-glucuronate + Midazolam => UDP + Midazolam-glucuronide  (endoplasmic reticulum)

350. MDZGLCitr
   Midazolam-glucuronide [endoplasmic reticulum] <=> Midazolam-glucuronide [cytosol]

351. efflux of midazolam-glucuronide into hepatic vein (MDZGLCtev)
   Midazolam-glucuronide [cytosol] <=> Midazolam-glucuronide [extracellular]
   Evidence: PMID 18256203, 7199324

352. oxidation of nifepine to nitropyridine metabolite in hepatocytes (NFDOXDhc)
   NADP+ + nifedipine => H+ + NADPH + Nitropyridine metabolite of nifedipine  (cytosol)
   Evidence: PMID 3203042, 12814972, 3609112